Organism: Zostera marina
Source: MapMan bin assignment (PLAZA 5.0)

Genes assigned to this bin (1):
- Zosma06g29020

MapMan bin: Coenzyme metabolism > chlorophyll metabolism > chlorophyll catabolism > PAO-phyllobilin pathway > pheophorbide a oxygenase (PAO)
Identifier: 7.13.2.5.3
Parent bin: Coenzyme metabolism > chlorophyll metabolism > chlorophyll catabolism > PAO-phyllobilin pathway
